CDP-diacylglycerol biosynthesis in Stenotrophomonas beteli

Class: Phospholipid metabolism. Proteins placed by automatic annotation (unreviewed entries).

Sub-pathway: CDP-diacylglycerol from sn-glycerol 3-phosphate
Step 1 of 3: glycerol-3-phosphate 1-O-acyltransferase (EC 2.3.1.15). Genes: plsB (ARC23_16805, A0A0R0B3G1)
  sn-glycerol 3-phosphate + an acyl-CoA = a 1-acyl-sn-glycero-3-phosphate + CoA [RHEA:15325]
Step 3 of 3: phosphatidate cytidylyltransferase (EC 2.7.7.41). Genes: ARC23_15975 (A0A0R0AW75)
  a 1,2-diacyl-sn-glycero-3-phosphate + CTP + H(+) = a CDP-1,2-diacyl-sn-glycerol + diphosphate [RHEA:16229]
